Cell cycle organisation > mitosis and meiosis > chromosome segregation > microtubule destabilizing motor protein (Kinesin-13)
Tripterygium wilfordii, MapMan bin assignment (PLAZA 5.0)

Identifier: 13.3.2.4
Parent bin: Cell cycle organisation > mitosis and meiosis > chromosome segregation

Genes assigned to this bin (5):
- TWI18G0624
- TWI73G0303
- TWI75G1700
- TWI09G0830
- TWI34G0297
